D-ribose degradation in Halogranum rubrum

Class: Carbohydrate metabolism. Proteins placed by automatic annotation (unreviewed entries).

Sub-pathway: D-ribose 5-phosphate from beta-D-ribopyranose
Step 2 of 2: ribokinase (EC 2.7.1.15). Genes: rbsK (SAMN04487950_1001, A0A1I4C8D1)
  D-ribose + ATP = D-ribose 5-phosphate + ADP + H(+) [RHEA:13697]
